Purine salvage in Sporomusa termitida DSM 4440

Genome GCF_007641255.1 (Negativicutes); 3 of 5 orthologous groups present.

- XapA, Purine nucleoside phosphorylase (COG0005; EC 2.4.2.1): SPTER_RS09690 (WP_144350225.1, 263 aa), SPTER_RS19130 (WP_144351855.1, 277 aa)
- Apt, Adenine/guanine phosphoribosyltransferases (COG0503; EC 2.4.2.7): SPTER_RS10740 (WP_144350408.1, 170 aa), SPTER_RS18420 (WP_144351724.1, 189 aa), SPTER_RS23380 (WP_144352585.1, 272 aa)
- HptA, Hypoxanthine-guanine phosphoribosyltransferase (COG0634; EC 2.4.2.8): SPTER_RS23765 (WP_144353069.1, 179 aa)
Not found in this genome: DeoD (COG0813), Hpt1 (COG2236)
